Pathway: beta-Alanine metabolism - Pseudidiomarina andamanensis
KEGG pathway panm00410
Organism: Pseudidiomarina andamanensis (Prokaryotes > Bacteria > other Gammaproteobacteria > Pseudidiomarina)
The steps and any description are KEGG's general ones. This genome's genes are matched to them by orthology.
Only part of this genome's gene assignments is listed here.
Class: Metabolism > Metabolism of other amino acids

Reactions
* Propenoyl-CoA <=> 3-Hydroxypropionyl-CoA. 3-Hydroxypropionyl-CoA <=> Propenoyl-CoA + H2O (R03045, EC 4.2.1.17). Catalysed by 3-hydroxyacyl-CoA dehydrogenase / enoyl-CoA hydratase / 3-hydroxybutyryl-CoA epimerase: fadJ (D3795_00940); 3-hydroxyacyl-CoA dehydrogenase / enoyl-CoA hydratase / 3-hydroxybutyryl-CoA epimerase / enoyl-CoA isomerase: fadB (D3795_09130).
